One subsystem of EMBL GEMs Streptomyces tsukubensis F601, a genome-scale metabolic model of Streptomyces tsukubensis F601: 6 reactions and 7 genes.
The model file names no subsystems; reactions are grouped by the subsystem or pathway that their identifiers have in BiGG, VMH, KEGG or MetaCyc, so a group may be only a fragment of its pathway.

- L-Lysine + O2 -> CO2 + H+ + H2O + 5-Aminopentanamide in the cytosol. Lysine oxygenase (EC 1.13.12.2), encoded by WP_077964544.1.
- H2O + 5-Aminopentanamide -> 5-Aminopentanoate + Ammonia in the cytosol. APENTAMAH (EC 3.5.1.30), encoded by WP_077964546.1.
- 2-Oxoglutarate + 5-Aminopentanoate <-> L-Glutamate + 5-Oxopentanoate in the cytosol. 5-aminopentanoate:2-oxoglutarate aminotransferase (EC 2.6.1.48), encoded by WP_077971004.1.
- H2O + NAD+ + 5-Oxopentanoate -> 2 H+ + NADH + Glutarate in the cytosol. Glutarate-semialdehyde:NAD+ oxidoreductase (EC 1.2.1.20), encoded by WP_077967316.1 or WP_077968251.1 or WP_077968889.1.
- ATP + CoA + Glutarate -> ADP + Phosphate + Glutaryl-CoA in the cytosol. Glutaryl-CoA synthetase (EC 6.2.1.6), no gene assigned.
- FAD + H+ + Glutaryl-CoA -> Crotonoyl-CoA + CO2 + FADH2 in the cytosol. Glutaryl-CoA dehydrogenase (citosol) (EC 1.3.99.7), encoded by WP_077965235.1.

Genes: WP_077964546.1, WP_077971004.1, WP_077965235.1, WP_077964544.1, WP_077967316.1, WP_077968251.1, WP_077968889.1

Subsystem: Lysine metabolism